MapMan bin: RNA processing > RNA modification > tRNA methylation > TRM7-TRM732/TRM734 tRNA cytidine/guanosine-methyltransferase complex > component TRM732
Species: Ananas comosus
Database: MapMan bin assignment (PLAZA 5.0)
Identifier: 16.5.7.2.2
Parent bin: RNA processing > RNA modification > tRNA methylation > TRM7-TRM732/TRM734 tRNA cytidine/guanosine-methyltransferase complex

Genes assigned to this bin (1):
- LOC109711507 (thyroid adenoma-associated protein homolog)
